A KEGG organism pathway
Organism: Nomia melanderi (Alkali bee) (Eukaryotes > Animals > Insects > Hymenoptera)
The steps and any description are KEGG's general ones. This genome's genes are matched to them by orthology.

Reaction sequence 1
1) 3-Phospho-D-glycerate <=> 3-Phosphonooxypyruvate. 3-Phospho-D-glycerate + NAD+ <=> 3-Phosphonooxypyruvate + NADH + H+ (R01513, EC 1.1.1.95). Catalysed by D-3-phosphoglycerate dehydrogenase / 2-oxoglutarate reductase: 116425927.
2) 3-Phosphonooxypyruvate <=> O-Phospho-L-serine. O-Phospho-L-serine + 2-Oxoglutarate <=> 3-Phosphonooxypyruvate + L-Glutamate (R04173, EC 2.6.1.52). Catalysed by phosphoserine aminotransferase: 116431256.
3) O-Phospho-L-serine => L-Serine. O-Phospho-L-serine + H2O <=> L-Serine + Orthophosphate (R00582, EC 3.1.3.3). Catalysed by phosphoserine phosphatase: aay (116425016).

Reaction sequence 2
1) Glycine + Lipoylprotein <=> [Protein]-S8-aminomethyldihydrolipoyllysine + CO2 (R03425, EC 1.4.4.2). Catalysed by glycine cleavage system P protein (glycine dehydrogenase): 116426003.
2) [Protein]-S8-aminomethyldihydrolipoyllysine + Tetrahydrofolate <=> Dihydrolipoylprotein + 5,10-Methylenetetrahydrofolate + Ammonia (R04125, EC 2.1.2.10). Catalysed by glycine cleavage system T protein (aminomethyltransferase): 116429081.
3) Dihydrolipoylprotein => Lipoylprotein. Dihydrolipoylprotein + NAD+ <=> Lipoylprotein + NADH + H+ (R03815, EC 1.8.1.4). Catalysed by dihydrolipoyl dehydrogenase: 116424645.
4) From the substrate of step 2: Glycine + Tetrahydrofolate => Ammonia + 5,10-Methylenetetrahydrofolate. Glycine + Tetrahydrofolate + NAD+ <=> 5,10-Methylenetetrahydrofolate + Ammonia + CO2 + NADH + H+ (R01221, EC 1.4.1.27). Catalysed by glycine cleavage system P protein (glycine dehydrogenase): 116426003; dihydrolipoyl dehydrogenase: 116424645; glycine cleavage system T protein (aminomethyltransferase): 116429081; glycine cleavage system H protein: ppl (116433134).

Reaction sequence 3
1) L-Serine + L-Homocysteine => L-Cystathionine. L-Serine + L-Homocysteine <=> L-Cystathionine + H2O (R01290, EC 4.2.1.22). Catalysed by cystathionine beta-synthase: Cbs (116432903).
2) L-Cystathionine <=> L-Cysteine. L-Cystathionine + H2O <=> L-Cysteine + Ammonia + 2-Oxobutanoate (R01001, EC 4.4.1.1). Catalysed by cystathionine gamma-lyase: 116424809, 116424832.

Further reactions
- Glycine <=> L-Serine. 5,10-Methylenetetrahydrofolate + Glycine + H2O <=> Tetrahydrofolate + L-Serine (R00945, EC 2.1.2.1). Catalysed by glycine hydroxymethyltransferase: Shmt (116433233).
- L-Serine => Pyruvate. L-Serine <=> Pyruvate + Ammonia (R00220, EC 4.3.1.19). Catalysed by threonine dehydratase: 116423831.
- Sarcosine => Glycine. Sarcosine + Tetrahydrofolate + Electron-transferring flavoprotein <=> Glycine + 5,10-Methylenetetrahydrofolate + Reduced electron-transferring flavoprotein (R00611, EC 1.5.8.3). Catalysed by sarcosine dehydrogenase: 116432029.
- Betaine aldehyde => Betaine. Betaine aldehyde + NAD+ + H2O <=> Betaine + NADH + 2 H+ (R02565, EC 1.2.1.8). Catalysed by aldehyde dehydrogenase family 7 member A1: Aldh7A1 (116425255).
- Betaine aldehyde => Betaine. Betaine aldehyde + NADP+ + H2O <=> Betaine + NADPH + 2 H+ (R02566, EC 1.2.1.8). Catalysed by aldehyde dehydrogenase family 7 member A1: Aldh7A1.
- L-Threonine <=> Glycine. L-Threonine <=> Glycine + Acetaldehyde (R00751, EC 4.1.2.48). Catalysed by threonine aldolase: 116424381.
- Glycine => Glyoxylate. Glycine + H2O + Oxygen <=> Glyoxylate + Ammonia + Hydrogen peroxide (R00366, EC 1.4.3.3). Catalysed by D-amino-acid oxidase: 116430153.
- Glycine <=> Sarcosine. S-Adenosyl-L-methionine + Glycine <=> S-Adenosyl-L-homocysteine + Sarcosine (R00367, EC 2.1.1.20). Catalysed by glycine N-methyltransferase: Gnmt (116434800).
- Glycine <=> L-2-Amino-3-oxobutanoic acid. Acetyl-CoA + Glycine <=> CoA + L-2-Amino-3-oxobutanoic acid (R00371, EC 2.3.1.29). Catalysed by glycine C-acetyltransferase: Gcat (116434604).
- Glycine <=> Glyoxylate. Glycine + 2-Oxoglutarate <=> Glyoxylate + L-Glutamate (R00372, EC 2.6.1.44). Catalysed by alanine-glyoxylate transaminase / (R)-3-amino-2-methylpropionate-pyruvate transaminase: 116434807; alanine-glyoxylate transaminase / serine-glyoxylate transaminase / serine-pyruvate transaminase: Agxt (116430428).
- Glycine => 5-Aminolevulinate. Succinyl-CoA + Glycine <=> 5-Aminolevulinate + CoA + CO2 (R00830, EC 2.3.1.37). Catalysed by 5-aminolevulinate synthase: Alas (116429870).
- Glycine <=> L-Allothreonine. L-Allothreonine <=> Glycine + Acetaldehyde (R06171, EC 4.1.2.48). Catalysed by threonine aldolase: 116424381.
- L-Threonine => 2-Oxobutanoate. L-Threonine <=> 2-Oxobutanoate + Ammonia (R00996, EC 4.3.1.19). Catalysed by threonine dehydratase: 116423831.
- L-Threonine => L-2-Amino-3-oxobutanoic acid. L-Threonine + NAD+ <=> L-2-Amino-3-oxobutanoic acid + NADH + H+ (R01465, EC 1.1.1.103). Catalysed by threonine 3-dehydrogenase: Tdh (116428442).
- L-Serine <=> Hydroxypyruvate. L-Serine + Pyruvate <=> Hydroxypyruvate + L-Alanine (R00585, EC 2.6.1.51). Catalysed by alanine-glyoxylate transaminase / serine-glyoxylate transaminase / serine-pyruvate transaminase: Agxt.
- L-Serine <=> Glycine. L-Serine + Glyoxylate <=> Hydroxypyruvate + Glycine (R00588, EC 2.6.1.45). Catalysed by alanine-glyoxylate transaminase / serine-glyoxylate transaminase / serine-pyruvate transaminase: Agxt.
- L-Serine => L-Cysteine. L-Serine + Hydrogen sulfide <=> L-Cysteine + H2O (R00891, EC 4.2.1.22). Catalysed by cystathionine beta-synthase: Cbs.
- D-Glycerate <=> Hydroxypyruvate. D-Glycerate + NAD+ <=> Hydroxypyruvate + NADH + H+ (R01388, EC 1.1.1.81). Catalysed by glyoxylate/hydroxypyruvate reductase: 116429562, 116430913.
- D-Glycerate <=> Hydroxypyruvate. D-Glycerate + NADP+ <=> Hydroxypyruvate + NADPH + H+ (R01392, EC 1.1.1.79, 1.1.1.81). Catalysed by glyoxylate/hydroxypyruvate reductase: 116429562, 116430913.
- D-Glycerate => 2-Phospho-D-glycerate. D-Glycerate + ATP <=> 2-Phospho-D-glycerate + ADP (R08572, EC 2.7.1.165). Catalysed by glycerate 2-kinase: 116424389, 116431729.
- 2-Phospho-D-glycerate <=> 3-Phospho-D-glycerate (R01518, EC 5.4.2.11). Catalysed by 2,3-bisphosphoglycerate-dependent phosphoglycerate mutase: Pglym78 (116431639).

Name of this pathway: Glycine, serine and threonine metabolism - Nomia melanderi (Alkali bee)
KEGG pathway nmea00260
Class: Metabolism > Amino acid metabolism

Serine is derived from 3-phospho-D-glycerate, an intermediate of glycolysis, and glycine is derived from serine. Threonine is an essential amino acid, which animals cannot synthesize. In bacteria and plants, threonine is derived from aspartate.

Modules complete in this genome
- Serine biosynthesis, glycerate-3P => serine (M00020)
- Cysteine biosynthesis, homocysteine + serine => cysteine (M00338)
- Glycine cleavage system (M00621)
